Ornithobacterium rhinotracheale AT-321-S23-11-1
===============================================

Carbohydrate-active enzymes of this genome, by CAZy family (locus or protein name [GenBank protein]).
Taxonomy ID: 28251
Lineage: cellular organisms; Bacteria; Pseudomonadati; FCB group; Bacteroidota/Chlorobiota group; Bacteroidota; Flavobacteriia; Flavobacteriales; Weeksellaceae; Ornithobacterium
Glycoside Hydrolases (GH) in 41 proteins; GlycosylTransferases (GT) in 29 proteins; Polysaccharide Lyases (PL) in 3 proteins; Carbohydrate Esterases (CE) in 2 proteins; Carbohydrate-Binding Modules (CBM) in 10 proteins

GH2 (3): RAN98_08795 [XHU22690.1]; RAN98_09360 [XHU22794.1]; RAN98_06495 (fragment) [XHU22270.1]
GH2+CBM32 (1): RAN98_06185 [XHU24038.1]
GH3 (1): RAN98_01530 [XHU23303.1]
GH13 (2): RAN98_02550 [XHU23478.1]; RAN98_08810 [XHU22693.1]
GH18 (2): RAN98_08355 [XHU22608.1]; RAN98_01755 [XHU23342.1]
GH19 (7): RAN98_05540 (fragment) [XHU22092.1]; RAN98_00295 (fragment) [XHU23070.1]; RAN98_05355 [XHU24001.1]; RAN98_01905 [XHU23366.1]; RAN98_07335 [XHU22420.1]; RAN98_07445 (fragment) [XHU22440.1]; RAN98_05850 (fragment) [XHU22150.1]
GH20 (3): RAN98_09365 [XHU22795.1]; RAN98_00690 (fragment) [XHU23144.1]; RAN98_08935 [XHU22717.1]
GH27 (1): RAN98_01355 [XHU23273.1]
GH27+CBM35 (1): RAN98_02615 [XHU23491.1]
GH29 (2): RAN98_00085 [XHU23029.1]; RAN98_01545 [XHU23306.1]
GH31+CBM32 (1): RAN98_01480 [XHU23297.1]
GH33 (1): RAN98_08805 [XHU22692.1]
GH73+CBM50+CBM50 (1): RAN98_05895 [XHU22159.1]
GH84 (1): RAN98_06275 [XHU22230.1]
GH88 (1): RAN98_08760 [XHU22684.1]
GH92 (3): RAN98_09310 [XHU22784.1]; RAN98_02770 [XHU23520.1]; RAN98_06505 [XHU22272.1]
GH97 (2): RAN98_01765 [XHU23344.1]; RAN98_01990 [XHU23377.1]
GH109 (1): RAN98_07945 [XHU22533.1]
GH125 (1): RAN98_00165 [XHU23044.1]
GH130 (1): RAN98_08930 [XHU22716.1]
GH154 (1): RAN98_10265 [XHU22973.1]
GH171 (1): RAN98_06455 [XHU22263.1]
GT2 (10): RAN98_04530 [XHU23846.1]; RAN98_00195 [XHU23050.1]; RAN98_05020 [XHU23940.1]; RAN98_05265 [XHU24036.1]; RAN98_06710 [XHU22308.1]; RAN98_00835 [XHU23172.1]; RAN98_05010 [XHU23938.1]; RAN98_04545 (fragment) [XHU23849.1]; RAN98_00190 [XHU23049.1]; RAN98_01365 [XHU23275.1]
GT4 (5): RAN98_04555 [XHU23851.1]; RAN98_04995 [XHU23935.1]; RAN98_04490 (fragment) [XHU23838.1]; RAN98_01535 (BshA) [XHU23304.1]; RAN98_04550 [XHU23850.1]
GT5 (2): RAN98_10395 [XHU22998.1]; RAN98_05800 (fragment) [XHU22140.1]
GT9 (1): RAN98_06425 [XHU22258.1]
GT19 (1): RAN98_06690 (LpxB) [XHU22304.1]
GT28 (1): RAN98_06220 (MurG) [XHU22219.1]
GT30 (1): RAN98_07835 [XHU22516.1]
GT35 (1): RAN98_07510 (GlgP) [XHU22453.1]
GT51 (2): RAN98_05750 [XHU22130.1]; RAN98_03610 (MtgA) [XHU23673.1]
GT100 (1): RAN98_04525 [XHU23845.1]
GT119 (2): RAN98_04415 (RodA) [XHU24029.1]; RAN98_06225 [XHU22220.1]
GT122 (1): RAN98_04540 [XHU23848.1]
GTnc (1): RAN98_00080 [XHU23028.1]
PL8 (3): RAN98_04190 [XHU23781.1]; RAN98_04185 [XHU23780.1]; RAN98_01540 [XHU23305.1]
CE4 (1): RAN98_09065 [XHU22737.1]
CE14 (1): RAN98_00335 (Bshb1) [XHU23077.1]
CBM20+CBM20+GH77 (1): RAN98_08715 [XHU22675.1]
CBM32 (2): RAN98_10370 [XHU22994.1]; RAN98_04255 [XHU23794.1]
CBM48+GH13 (2): RAN98_07975 (GlgX) [XHU22539.1]; RAN98_09245 [XHU22771.1]
CBM50+CBM50+CBM50+CBM50 (1): RAN98_08205 [XHU22582.1]